# Photosynthesis > photophosphorylation > photosystem II > LHC-related protein groups > two-helix LHC-related protein group > SEP3 protein

Organism: Arabidopsis thaliana
Source: MapMan bin assignment (Mercator4 X4, Ensembl Plants 39)

Genes assigned to this bin (2):
- LIL3:1 (Chlorophyll A-B binding family protein)
- LIL3:2 (Chlorophyll A-B binding family protein)

Identifier: 1.1.1.6.2.3
Parent bin: Photosynthesis > photophosphorylation > photosystem II > LHC-related protein groups > two-helix LHC-related protein group
